Organism: Sphingomonas naasensis. Proteins placed by automatic annotation (unreviewed entries).

Sub-pathway: 7,8-diaminononanoate from 8-amino-7-oxononanoate (SAM route)
Step 1 of 1: adenosylmethionine--8-amino-7-oxononanoate transaminase (EC 2.6.1.62). Genes: bioA (E5A74_09505, A0A4S1WJJ7)
  (8S)-8-amino-7-oxononanoate + S-adenosyl-L-methionine = S-adenosyl-4-methylsulfanyl-2-oxobutanoate + (7R,8S)-7,8-diammoniononanoate [RHEA:16861]

Sub-pathway: biotin from 7,8-diaminononanoate
Step 1 of 2: dethiobiotin synthase (EC 6.3.3.3). Genes: bioD (E5A74_09500, A0A4S1WKW7)
  (7R,8S)-7,8-diammoniononanoate + CO2 + ATP = (4R,5S)-dethiobiotin + ADP + phosphate + 3 H(+) [RHEA:15805]
  (7R,8S)-8-amino-7-(carboxyamino)nonanoate + ATP = (4R,5S)-dethiobiotin + ADP + phosphate + H(+) [RHEA:63684]
Step 2 of 2: biotin synthase (EC 2.8.1.6). Genes: bioB (E5A74_02325, A0A4S1WUY5)
  (4R,5S)-dethiobiotin + (sulfur carrier)-SH + 2 reduced [2Fe-2S]-[ferredoxin] + 2 S-adenosyl-L-methionine = (sulfur carrier)-H + biotin + 2 5'-deoxyadenosine + 2 L-methionine + 2 oxidized [2Fe-2S]-[ferredoxin] [RHEA:22060]

Pathway: biotin biosynthesis (cofactor biosynthesis) in Sphingomonas naasensis.
